# amelogenesis imperfecta type 1C

Organism: Mus musculus
Source: Rat Genome Database disease ontology annotations
Evidence codes: ISO sequence orthology

An amelogenesis imperfecta that has material basis in homozygous mutation in the enamelin gene (ENAM).

Genes annotated directly (1):
- Enam (enamelin): ISO from CTD; ISO from OMIM; ISO from ClinVar PMID:14684688

Identifier: DOID:0110056
Synonyms: AI1C; Amelogenesis Imperfecta, Local Hypoplastic Type, Autosomal Recessive; amelogenesis imperfecta type IC; hypoplastic amelogenesis imperfecta, with or without openbite malocclusion, autosomal recessive
Parent terms: is a autosomal recessive disease; is a amelogenesis imperfecta
